(R)-pantothenate biosynthesis in Rhodococcoides kyotonense

Class: Cofactor biosynthesis. Proteins placed by automatic annotation (unreviewed entries).

Sub-pathway: (R)-pantoate from 3-methyl-2-oxobutanoate
Step 1 of 2: 3-methyl-2-oxobutanoate hydroxymethyltransferase (EC 2.1.2.11). Genes: panB (A3K89_00655, A0A177YQR7), panB (SAMN05421642_111215, A0A239KY65)
  (6R)-5,10-methylene-5,6,7,8-tetrahydrofolate + 3-methyl-2-oxobutanoate + H2O = 2-dehydropantoate + (6S)-5,6,7,8-tetrahydrofolate [RHEA:11824]

Sub-pathway: beta-alanine from L-aspartate
Step 1 of 1: aspartate 1-decarboxylase (EC 4.1.1.11). Genes: panD (A3K89_18595, A0A177YK31), panD (SAMN05421642_104340, A0A239GNR4)
  L-aspartate + H(+) = beta-alanine + CO2 [RHEA:19497]

Sub-pathway: (R)-pantothenate from (R)-pantoate and beta-alanine
Step 1 of 1: pantoate--beta-alanine ligase (AMP-forming) (EC 6.3.2.1). Genes: panC (A3K89_18600, A0A177YK96), panC (SAMN05421642_104341, A0A239GNZ8)
  (R)-pantoate + beta-alanine + ATP = (R)-pantothenate + AMP + diphosphate + H(+) [RHEA:10912]
